4-aminobutanoate degradation in Metarhizium album ARSEF 1941

Class: Amino-acid degradation. Proteins placed by automatic annotation (unreviewed entries).

Member: succinate-semialdehyde dehydrogenase (NAD(+)) (EC 1.2.1.24); succinate-semialdehyde dehydrogenase [NAD(P)(+)] (EC 1.2.1.16); succinate-semialdehyde dehydrogenase (NADP(+)) (EC 1.2.1.79). Genes: MAM_05299 (A0A0B2WRX0)
  succinate semialdehyde + NAD(+) + H2O = succinate + NADH + 2 H(+) [RHEA:13217]
  succinate semialdehyde + NADP(+) + H2O = succinate + NADPH + 2 H(+) [RHEA:13213]
